Archaeal ribosomal proteins in Sulfurisphaera tokodaii 7

Genome GCF_000011205.1 (Crenarchaeota); 32 of 33 orthologous groups present.

- Rpl7Ae, Ribosomal protein L7Ae (RNA K-turn-binding protein) (COG1358): STK_RS07975 (WP_010979469.1, 126 aa)
- RPP1A, Ribosomal protein L12E/L44/L45/RPP1/RPP2 (COG2058): STK_RS07655 (WP_052846954.1, 105 aa)
- RPL13, Ribosomal protein L13E (COG4352): STK_RS03970 (WP_010978699.1, 77 aa)
- RPL14A, Ribosomal protein L14E/L6E/L27E (COG2163): STK_RS02270 (WP_010978366.1, 96 aa)
- RPL15A, Ribosomal protein L15E (COG1632): STK_RS02580 (WP_010978423.1, 215 aa)
- RPL18A, Ribosomal protein L18E (COG1727): STK_RS11445 (WP_010980141.1, 118 aa)
- RPL19A, Ribosomal protein L19E (COG2147): STK_RS02380 (WP_010978385.1, 151 aa)
- RPL20A, Ribosomal protein L20A (L18A) (COG2157): STK_RS07695 (WP_052846956.1, 86 aa)
- RPL21A, Ribosomal protein L21E (COG2139): STK_RS02625 (WP_010978432.1, 103 aa)
- RPL24A, Ribosomal protein L24E (COG2075): STK_RS01570 (WP_010978232.1, 61 aa)
- RPL30E, Ribosomal protein L30E (COG1911): STK_RS01530 (WP_010978224.1, 106 aa)
- RPL31A, Ribosomal protein L31E (COG2097): STK_RS07705 (WP_010979416.1, 88 aa)
- Rpl32e, Ribosomal protein L32E (COG1717): STK_RS02385 (WP_010978386.1, 131 aa)
- RPL34A, Ribosomal protein L34E (COG2174): STK_RS02340 (WP_010978377.1, 87 aa)
- RPL43A, Ribosomal protein L37AE/L43A (COG1997): STK_RS02535 (WP_010978414.1, 70 aa)
- RPL37A, Ribosomal protein L37E (COG2126): STK_RS01970 (WP_010978307.1, 61 aa)
- RPL39, Ribosomal protein L39E (COG2167): STK_RS07710 (WP_010979417.1, 51 aa)
- RPL40A, Ribosomal protein L40E (COG1552): STK_RS01145 (WP_010978144.1, 56 aa), STK_RS03965 (WP_010978698.1, 170 aa), STK_RS09360 (WP_010979735.1, 197 aa)
- RPL42A, Ribosomal protein L44E (COG1631): STK_RS05195 (WP_010978937.1, 95 aa)
- RPS3A, Ribosomal protein S3AE (COG1890): STK_RS02595 (WP_010978426.1, 193 aa)
- RPS4A, Ribosomal protein S4E (COG1471): STK_RS02410 (WP_010978391.1, 243 aa)
- RPS6A, Ribosomal protein S6E (S10) (COG2125): STK_RS02180 (WP_010978346.1, 213 aa)
- RPS8A, Ribosomal protein S8E (COG2007): STK_RS01040 (WP_010978126.1, 128 aa)
- RPS17A, Ribosomal protein S17E (COG1383): STK_RS01795 (WP_052846873.1, 78 aa)
- RPS19A, Ribosomal protein S19E (S16A) (COG2238): STK_RS07720 (WP_010979419.1, 153 aa)
- RPS24A, Ribosomal protein S24E (COG2004): STK_RS02070 (WP_010978324.1, 120 aa)
- RPS25, Ribosomal protein S25e (COG4901): STK_RS02130 (WP_010978335.1, 109 aa)
- RPS26B, Ribosomal protein S26e (COG4830): STK_RS08070 (WP_010979487.1, 95 aa)
- RPS27ae, Ribosomal protein S27AE (COG1998): STK_RS02075 (WP_010978325.1, 66 aa)
- RPS27A, Ribosomal protein S27E (COG2051): STK_RS05190 (WP_010978936.1, 66 aa)
- RPS28A, Ribosomal protein S28E/S33 (COG2053): STK_RS01575 (WP_010978233.1, 83 aa)
- RPS30, Ribosomal protein S30 (COG4919): STK_RS06975 (WP_010979284.1, 55 aa)
Not found in this genome: Rpl35A (COG2451)
